Translation factors in Lawsonibacter asaccharolyticus OA10

Genome GCF_022453915.1 (Clostridia); 11 of 21 orthologous groups present.

- TufA, Translation elongation factor EF-Tu, a GTPase (COG0050): L9O85_RS05015 (WP_050624105.1, 399 aa)
- Pth, Peptidyl-tRNA hydrolase (COG0193; EC 3.1.1.29): L9O85_RS14610 (WP_276757608.1, 197 aa)
- PrfA, Protein chain release factor RF1 (COG0216): L9O85_RS06570 (WP_276756111.1, 352 aa)
- Efp, Translation elongation factor P (EF-P)/translation initiation factor 5A (eIF-5A) (COG0231): L9O85_RS03365 (WP_050625528.1, 187 aa)
- Tsf, Translation elongation factor EF-Ts (COG0264): L9O85_RS01160 (WP_050622941.1, 211 aa), L9O85_RS08375 (WP_050624940.1, 307 aa)
- InfC, Translation initiation factor IF-3 (COG0290): L9O85_RS03595 (WP_108979545.1, 187 aa)
- InfA, Translation initiation factor IF-1 (COG0361): L9O85_RS14145 (WP_050623219.1, 72 aa)
- FusA, Translation elongation factor EF-G, a GTPase (COG0480): L9O85_RS01005 (WP_301579235.1, 886 aa), L9O85_RS03085 (WP_301579557.1, 690 aa), L9O85_RS05010 (WP_050624104.1, 701 aa)
- InfB, Translation initiation factor IF-2, a GTPase (COG0532): L9O85_RS11205 (WP_277102863.1, 788 aa)
- PrfB, Protein chain release factor PrfB (COG1186): L9O85_RS02160 (WP_050622734.1, 373 aa)
- PrfC, Peptide chain release factor RF-3 (COG4108): L9O85_RS00915 (WP_276756390.1, 535 aa)
Not found in this genome: SUI1 (COG0023), SUI2 (COG1093), GCD2 (COG1184), eRF1 (COG1503), GCD7 (COG1601), TIF6 (COG1976), EFB1 (COG2092), SelB (COG3276), TEF1 (COG5256), GCD11 (COG5257)
